Nucleotide Salvage Pathway in Porphyrobacter neustonensis DSM 9434
Subsystem of EMBL GEMs Porphyrobacter neustonensis DSM 9434, a genome-scale metabolic model of Porphyrobacter neustonensis DSM 9434. It holds 59 reactions and 40 genes.
The model file names no subsystems; reactions are grouped by the subsystem or pathway that their identifiers have in BiGG, VMH, KEGG or MetaCyc, so a group may be only a fragment of its pathway.

1. Adenylate kinase, EC 2.7.4.3
   AMP + ATP <-> 2 ADP  (cytosol)
   Genes: WP_068352871.1

2. Adentylate kinase (GTP), EC 2.7.4.4
   AMP + GTP <-> ADP + GDP  (cytosol)
   Genes: WP_068352871.1

3. Adenylate cyclase, EC 4.6.1.1
   ATP -> CAMP + Diphosphate  (cytosol)

4. 3',5'-cyclic-nucleotide phosphodiesterase, EC 3.1.4.53
   CAMP + H2O -> AMP + H+  (cytosol)
   Genes: WP_068349728.1

5. Adenosine kinase, EC 2.7.1.74
   Adenosine + ATP -> ADP + AMP + H+  (cytosol)
   Genes: WP_068352871.1

6. ADPribose diphosphatase, EC 3.6.1.13
   ADPribose + H2O -> AMP + 2 H+ + Alpha-D-Ribose 5-phosphate  (cytosol)
   Genes: WP_068350739.1 or WP_068350743.1 or WP_068353288.1

7. AMP nucleosidase, EC 3.2.2.4
   AMP + H2O -> Adenine + Alpha-D-Ribose 5-phosphate  (cytosol)
   Genes: WP_068352612.1

8. Adenine deaminase, EC 3.5.4.2
   Adenine + H+ + H2O -> Hypoxanthine + Ammonium  (cytosol)
   Genes: WP_068350684.1

9. Hypoxanthine dehydrogenase, EC 1.17.1.4
   H2O + Hypoxanthine + NAD+ -> H+ + NADH + Xanthine  (cytosol)
   Genes: WP_068349363.1 or WP_068350535.1 or WP_068351543.1

10. Xanthine dehydrogenase, EC 1.17.1.4
   H2O + NAD+ + Xanthine -> H+ + NADH + Urate  (cytosol)
   Genes: WP_068349363.1 or WP_068350535.1 or WP_068351543.1

11. Adenine phosphoribosyltransferase, EC 2.4.2.8
   Adenine + 5-Phospho-alpha-D-ribose 1-diphosphate -> AMP + Diphosphate  (cytosol)
   Genes: WP_068349796.1

12. ATP amine hydrolysis (spontaneous), EC 3.5.4.18
   ATP + H+ + H2O -> ITP + Ammonium  (cytosol)
   Genes: none (spontaneous)

13. Adentylate kinase (ITP)
   AMP + ITP <-> ADP + IDP  (cytosol)
   Genes: WP_068352871.1

14. Nucleoside triphosphate pyrophosphorylase (itp), EC 3.6.1.8
   H2O + ITP -> H+ + IMP + Diphosphate  (cytosol)
   Genes: WP_068352202.1

15. Cytidine deaminase, EC 3.5.4.5
   Cytidine + H+ + H2O -> Ammonium + Uridine  (cytosol)
   Genes: WP_068349525.1

16. Pyrimidine-nucleoside phosphorylase (uracil), EC 2.4.2.3
   Phosphate + Uridine <-> Alpha-D-Ribose 1-phosphate + Uracil  (cytosol)

17. Deoxyuridine phosphorylase, EC 2.4.2.4
   Deoxyuridine + Phosphate <-> 2-Deoxy-D-ribose 1-phosphate + Uracil  (cytosol)

18. Purine-nucleoside phosphorylase (Deoxyguanosine), EC 2.4.2.4
   Deoxyguanosine + Phosphate <-> 2-Deoxy-D-ribose 1-phosphate + Guanine  (cytosol)

19. Guanine deaminase, EC 3.5.4.3
   Guanine + H+ + H2O -> Ammonium + Xanthine  (cytosol)
   Genes: WP_068354162.1

20. Cytidylate kinase (CMP), EC 2.7.4.25
   ATP + CMP <-> ADP + CDP  (cytosol)
   Genes: WP_068351625.1 or WP_068354537.1

21. Nucleoside-diphosphate kinase (ATP:CDP), EC 2.7.4.6
   ATP + CDP <-> ADP + CTP  (cytosol)
   Genes: WP_068348643.1

22. Nucleoside triphosphate pyrophosphorylase (ctp), EC 3.6.1.8
   CTP + H2O -> CMP + H+ + Diphosphate  (cytosol)
   Genes: WP_068352257.1 or WP_082925530.1

23. Ribonucleoside-diphosphate reductase (CDP), EC 1.17.4.1
   CDP + Reduced thioredoxin -> DCDP + H2O + Oxidized thioredoxin  (cytosol)
   Genes: WP_068351840.1

24. Cytidylate kinase (dCMP), EC 2.7.4.25
   ATP + DCMP <-> ADP + DCDP  (cytosol)
   Genes: WP_068351625.1 or WP_068354537.1

25. Nucleoside-diphosphate kinase (ATP:dCDP), EC 2.7.4.6
   ATP + DCDP <-> ADP + DCTP  (cytosol)
   Genes: WP_068348643.1

26. DCTP deaminase, EC 3.5.4.13
   DCTP + H+ + H2O -> DUTP + Ammonium  (cytosol)
   Genes: WP_068350379.1

27. DUTP diphosphatase, EC 3.6.1.23
   DUTP + H2O -> DUMP + H+ + Diphosphate  (cytosol)
   Genes: WP_068349445.1

28. Thymidylate synthase, EC 2.1.1.45
   DUMP + 5,10-Methylenetetrahydrofolate -> 7,8-Dihydrofolate + DTMP  (cytosol)
   Genes: WP_068354393.1

29. DTMP kinase, EC 2.7.4.9
   ATP + DTMP <-> ADP + DTDP  (cytosol)
   Genes: WP_068352244.1

30. Nucleoside-diphosphate kinase (ATP:dTDP), EC 2.7.4.6
   ATP + DTDP <-> ADP + DTTP  (cytosol)
   Genes: WP_068348643.1

31. Nucleoside triphosphate pyrophosphorylase (dttp), EC 3.6.1.19
   DTTP + H2O -> DTMP + H+ + Diphosphate  (cytosol)
   Genes: WP_068352257.1

32. Uridylate kinase (dUMP), EC 2.7.4.9
   ATP + DUMP <-> ADP + DUDP  (cytosol)
   Genes: WP_068351625.1

33. Nucleoside-diphosphate kinase (ATP:dUDP), EC 2.7.4.6
   ATP + DUDP <-> ADP + DUTP  (cytosol)
   Genes: WP_068348643.1

34. Nucleoside triphosphate pyrophosphorylase (dctp), EC 3.6.1.65
   DCTP + H2O -> DCMP + H+ + Diphosphate  (cytosol)
   Genes: WP_068352257.1 or WP_082925530.1

35. Deoxycytidine deaminase, EC 3.5.4.5
   Deoxycytidine + H+ + H2O -> Deoxyuridine + Ammonium  (cytosol)
   Genes: WP_068349525.1

36. Deoxyuridine kinase (ATP:Deoxyuridine), EC 2.7.1.21
   ATP + Deoxyuridine -> ADP + DUMP + H+  (cytosol)
   Genes: WP_068348834.1

37. Diguanylate cyclase
   2 GTP -> 2 Diphosphate + Cyclic diguanosine monophosphate  (cytosol)
   Genes: WP_054119309.1 or WP_068349690.1 or WP_068350407.1 or WP_068352265.1 or WP_068352552.1 or WP_068352587.1 or WP_068353508.1 or WP_068354196.1 or WP_082925415.1

38. GTP amine hydrolysis (spontaneous)
   GTP + H+ + H2O -> Ammonium + XTP  (cytosol)
   Genes: none (spontaneous)

39. Nucleoside triphosphate pyrophosphorylase (xtp), EC 3.6.1.66
   H2O + XTP -> H+ + Diphosphate + Xanthosine 5'-phosphate  (cytosol)
   Genes: WP_068352202.1

40. Linear diguanylate phosphodiesterase
   H2O + 5-Phosphoguanylyl(3->5)guanosine -> 2 GMP + H+  (cytosol)

41. Guanylate kinase (GMP:ATP), EC 2.7.4.8
   ATP + GMP <-> ADP + GDP  (cytosol)
   Genes: WP_068350777.1 or WP_068352530.1

42. Nucleoside-diphosphate kinase (ATP:GDP), EC 2.7.4.6
   ATP + GDP <-> ADP + GTP  (cytosol)
   Genes: WP_068348643.1

43. Nucleoside-diphosphate kinase (ATP:UDP), EC 2.7.4.6
   ATP + UDP <-> ADP + UTP  (cytosol)
   Genes: WP_068348643.1

44. Nucleoside triphosphate pyrophosphorylase (utp), EC 3.6.1.8
   H2O + UTP -> H+ + Diphosphate + UMP  (cytosol)
   Genes: WP_068352257.1

45. UMP kinase, EC 2.7.4.4
   ATP + UMP <-> ADP + UDP  (cytosol)
   Genes: WP_068351625.1 or WP_068354537.1

46. Nicotinate-nucleotide adenylyltransferase, EC 2.7.7.18
   ATP + H+ + Nicotinate D-ribonucleotide <-> Deamino-NAD+ + Diphosphate  (cytosol)
   Genes: WP_068350742.1 or WP_068353622.1

47. Nucleoside triphosphate pyrophosphorylase (gtp), EC 3.6.1.8
   GTP + H2O -> GMP + H+ + Diphosphate  (cytosol)
   Genes: WP_068352257.1

48. Nucleoside triphosphate pyrophosphorylase (atp), EC 3.6.1.8
   ATP + H2O -> AMP + H+ + Diphosphate  (cytosol)
   Genes: WP_068352257.1

49. Ribonucleoside-diphosphate reductase (ADP), EC 1.17.4.1
   ADP + Reduced thioredoxin -> DADP + H2O + Oxidized thioredoxin  (cytosol)
   Genes: WP_068351840.1

50. Deoxyadenylate kinase, EC 2.7.4.3
   ATP + DAMP <-> ADP + DADP  (cytosol)
   Genes: WP_068352871.1 or WP_068354178.1

51. Nucleoside-diphosphate kinase (ATP:dADP), EC 2.7.4.6
   ATP + DADP <-> ADP + DATP  (cytosol)
   Genes: WP_068348643.1

52. Nucleoside triphosphate pyrophosphorylase (datp), EC 3.6.1.19
   DATP + H2O -> DAMP + H+ + Diphosphate  (cytosol)
   Genes: WP_068350739.1 or WP_068352257.1

53. Ribonucleoside-diphosphate reductase (GDP), EC 1.17.4.1
   GDP + Reduced thioredoxin -> DGDP + H2O + Oxidized thioredoxin  (cytosol)
   Genes: WP_068351840.1

54. Deoxyguanylate kinase (dGMP:ATP), EC 2.7.4.8
   ATP + DGMP <-> ADP + DGDP  (cytosol)
   Genes: WP_068350777.1 or WP_068352530.1

55. Nucleoside-diphosphate kinase (ATP:dGDP), EC 2.7.4.6
   ATP + DGDP <-> ADP + DGTP  (cytosol)
   Genes: WP_068348643.1

56. Nucleoside triphosphate pyrophosphorylase (dgtp), EC 3.6.1.19
   DGTP + H2O -> DGMP + H+ + Diphosphate  (cytosol)
   Genes: WP_068352257.1

57. Nucleoside triphosphate tripolyhydrolase, EC 3.1.5.1
   DGTP + H2O -> Deoxyguanosine + Inorganic triphosphate  (cytosol)
   Genes: WP_068351185.1

58. Ribonucleoside-diphosphate reductase (UDP), EC 1.17.4.1
   Reduced thioredoxin + UDP -> DUDP + H2O + Oxidized thioredoxin  (cytosol)
   Genes: WP_068351840.1

59. Thymidine kinase (ATP:thymidine), EC 2.7.1.21
   ATP + Thymidine -> ADP + DTMP + H+  (cytosol)
   Genes: WP_068348834.1

Genes: WP_068350684.1, WP_068352871.1, WP_068350739.1, WP_068350743.1, WP_068353288.1, WP_068349796.1, WP_068352612.1, WP_068349525.1, WP_068351625.1, WP_068354537.1, WP_068354178.1, WP_068350379.1, WP_068350777.1, WP_068352530.1, WP_054119309.1, WP_068349690.1, WP_068350407.1, WP_068352265.1, WP_068352552.1, WP_068352587.1, WP_068353508.1, WP_068354196.1, WP_082925415.1, WP_068352244.1, WP_068348834.1, WP_068349445.1, WP_068354162.1, WP_068349363.1, WP_068350535.1, WP_068351543.1, WP_068348643.1, WP_068350742.1, WP_068353622.1, WP_068352257.1, WP_068352202.1, WP_082925530.1, WP_068351185.1, WP_068349728.1, WP_068351840.1, WP_068354393.1